LPS lipid A biosynthesis in Neisseria weixii

Class: Bacterial outer membrane biogenesis. Proteins placed by automatic annotation (unreviewed entries).

Member: UDP-N-acetylglucosamine diphosphorylase (EC 2.7.7.23); glucosamine-1-phosphate N-acetyltransferase (EC 2.3.1.157). Genes: glmU (EGK74_07995, A0A3N4N3P9)
  N-acetyl-alpha-D-glucosamine 1-phosphate + UTP + H(+) = UDP-N-acetyl-alpha-D-glucosamine + diphosphate [RHEA:13509]
  alpha-D-glucosamine 1-phosphate + acetyl-CoA = N-acetyl-alpha-D-glucosamine 1-phosphate + CoA + H(+) [RHEA:13725]
Member: UDP-3-O-(3-hydroxymyristoyl)glucosamine N-acyltransferase (EC 2.3.1.191). Genes: lpxD (EGK74_06770, A0A3N4MZW7)
  a UDP-3-O-[(3R)-3-hydroxyacyl]-alpha-D-glucosamine + a (3R)-hydroxyacyl-[ACP] = a UDP-2-N,3-O-bis[(3R)-3-hydroxyacyl]-alpha-D-glucosamine + holo-[ACP] + H(+) [RHEA:53836]
Member: lipid-A-disaccharide synthase (EC 2.4.1.182). Genes: lpxB (EGK74_06805, A0A3N4NIJ9)
  a lipid X + a UDP-2-N,3-O-bis[(3R)-3-hydroxyacyl]-alpha-D-glucosamine = a lipid A disaccharide + UDP + H(+) [RHEA:67828]
